PlantSEED subsystem: Lysine and threonine metabolism

Organism: Eucalyptus grandis. PlantSEED functional roles with their genes and reactions; genes were assigned by protein similarity to curated Arabidopsis enzymes.

Aspartokinase (EC 2.7.2.4)
  genes: Eucgr.I01605.1, Eucgr.F02952.1
  ATP + L-Aspartate <=> ADP + 4-Phospho-L-aspartate
Aspartate-semialdehyde dehydrogenase (EC 1.2.1.11)
  genes: Eucgr.B03437.1
  NADP + Phosphate + L-Aspartate4-semialdehyde <=> NADPH + H+ + 4-Phospho-L-aspartate
Threonine synthase (EC 4.2.3.1)
  genes: Eucgr.C00846.1
  H2O + O-Phospho-L-homoserine => Phosphate + L-Threonine
Homoserine dehydrogenase (EC 1.1.1.3)
  genes: Eucgr.F02952.1
  NAD + L-Homoserine <=> NADH + H+ + L-Aspartate4-semialdehyde
  NADP + L-Homoserine <=> NADPH + H+ + L-Aspartate4-semialdehyde
4-hydroxy-tetrahydrodipicolinate synthase (EC 4.3.3.7)
  genes: Eucgr.E01411.1, Eucgr.D02445.1, Eucgr.E01410.1, Eucgr.E01412.1
  Pyruvate + L-Aspartate4-semialdehyde => 2 H2O + H+ + Dihydrodipicolinate
4-hydroxy-tetrahydrodipicolinate reductase (EC 1.17.1.8)
  genes: Eucgr.A02812.1
  NADP + tetrahydrodipicolinate <=> NADPH + H+ + Dihydrodipicolinate
  NAD + tetrahydrodipicolinate <=> NADH + H+ + Dihydrodipicolinate
Diaminopimelate epimerase (EC 5.1.1.7)
  genes: Eucgr.K03171.1
  LL-2,6-Diaminopimelate <=> meso-2,6-Diaminopimelate
Diaminopimelate decarboxylase (EC 4.1.1.20)
  genes: Eucgr.D02438.1, Eucgr.G01640.1
  H+ + meso-2,6-Diaminopimelate => CO2 + L-Lysine
L,L-diaminopimelate aminotransferase (EC 2.6.1.83)
  genes: Eucgr.G01124.1
  2-Oxoglutarate + LL-2,6-Diaminopimelate => H2O + L-Glutamate + H+ + tetrahydrodipicolinate

Class: Amino acids

MetaCyc pathways covered: L-threonine biosynthesis; L-homoserine biosynthesis; L-lysine biosynthesis VI